acetyl-CoA biosynthesis III (from citrate)

Organism: Zea mays NC358
Source: MaizeGDB_E2P2_NC358 E2P2 pathway table (computationally predicted pathway/genome database)

Reactions in order:
1. citrate + coenzyme A + ATP => oxaloacetate + acetyl-CoA + phosphate + ADP (EC 2.3.3.8; ATP-CITRATE-PRO-S--LYASE-RXN)
   enzyme: ATP citrate synthase, encoded by Zm00037ab033010, Zm00037ab093430, Zm00037ab113060, Zm00037ab130490, Zm00037ab137420, Zm00037ab161060, Zm00037ab165580, Zm00037ab166520, Zm00037ab344250, Zm00037ab346610

Genes (10): Zm00037ab033010, Zm00037ab093430, Zm00037ab113060, Zm00037ab130490, Zm00037ab137420, Zm00037ab161060, Zm00037ab165580, Zm00037ab166520, Zm00037ab344250, Zm00037ab346610

Identifier: PWY-5172
Pathway class: Acetyl-CoA Biosynthesis
Evidence in the reference record: computational

Summary (from the reference record of this pathway):
Acetyl-CoA is a central metabolite that plays important roles in many aspects of metabolism. In plants, like in animals, mitochondrial acetyl-CoA feeds into the TCA cycle for the generation of energy and reducing power. In the plastid, acetyl-CoA serves as a substrate for de novo fatty acid biosynthesis. In the plant cell cytosol, acetyl-CoA, its derivative malonyl-CoA to be precise, is a precursor for the synthesis of very long chain fatty acids and many secondary metabolites including flavonoids and terpenoids. The distinct pools of acetyl-CoA are generated via different biosynthetic routes in plants. The mitochondrial and plastid acetyl-CoA pools are derived from pyruvate by pyruvate dehydrogenase complex (see pathway pyruvate decarboxylation to acetyl CoA), whereas, the cytosolic pool is derived from citrate and ATP, catalyzed by ATP-citrate lyase. Besides plants, the pathway for acetyl-CoA biosynthesis from cirate, illustrated here, also occurs in vertebrates. In vertebrates, de novo fatty acid biosynthesis and cholesterol genesis are cytosolic processes. The acetyl-CoA synthesized from citrate in the cytosol feeds into these processes.
